# Lipid metabolism > glycerolipid biosynthesis > phosphatidylethanolamine > CDP-ethanolamine pathway

Organism: Ceratophyllum demersum
Source: MapMan bin assignment (PLAZA 5.0)

Lipid metabolism > glycerolipid biosynthesis > phosphatidylethanolamine > CDP-ethanolamine pathway > serine decarboxylase (2):
- CDE06G0991
- CDE08G0925

Lipid metabolism > glycerolipid biosynthesis > phosphatidylethanolamine > CDP-ethanolamine pathway > ethanolamine kinase (1):
CDE07G0693

Lipid metabolism > glycerolipid biosynthesis > phosphatidylethanolamine > CDP-ethanolamine pathway > CTP:phosphorylethanolamine cytidylyltransferase (3):
- CDE04G1173
- CDE06G0108
- CDE07G0973

Lipid metabolism > glycerolipid biosynthesis > phosphatidylethanolamine > CDP-ethanolamine pathway > aminoalcohol phosphotransferase (2):
- CDE12G0871
- CDE01G0472

Identifier: 5.2.4.1
Parent bin: Lipid metabolism > glycerolipid biosynthesis > phosphatidylethanolamine
Child terms with annotated genes: Lipid metabolism > glycerolipid biosynthesis > phosphatidylethanolamine > CDP-ethanolamine pathway > serine decarboxylase (2); Lipid metabolism > glycerolipid biosynthesis > phosphatidylethanolamine > CDP-ethanolamine pathway > ethanolamine kinase (1); Lipid metabolism > glycerolipid biosynthesis > phosphatidylethanolamine > CDP-ethanolamine pathway > CTP:phosphorylethanolamine cytidylyltransferase (3); Lipid metabolism > glycerolipid biosynthesis > phosphatidylethanolamine > CDP-ethanolamine pathway > aminoalcohol phosphotransferase (2)
